N(7)-methylguanine-tRNA biosynthesis in Azospirillum thermophilum

Class: tRNA modification. Proteins placed by automatic annotation (unreviewed entries).

Member: tRNA (guanine(46)-N(7))-methyltransferase (EC 2.1.1.33). Genes: trmB (DEW08_07630, A0A2S2CP87)
  guanosine(46) in tRNA + S-adenosyl-L-methionine = N(7)-methylguanosine(46) in tRNA + S-adenosyl-L-homocysteine [RHEA:42708]
